Organism: Eikenella halliae. Proteins placed by automatic annotation (unreviewed entries).

Sub-pathway: protoheme from protoporphyrin-IX
Step 1 of 1: protoporphyrin ferrochelatase (EC 4.98.1.1); coproporphyrin ferrochelatase (EC 4.99.1.9). Genes: hemH (A7Q00_09390, A0A1B6VXQ3)
  heme b + 2 H(+) = protoporphyrin IX + Fe(2+) [RHEA:22584]
  Fe-coproporphyrin III + 2 H(+) = coproporphyrin III + Fe(2+) [RHEA:49572]

Not placed at a step:
Other members. Genes: A7Q00_10585 (A0A1B6VWR9)

Pathway: protoheme biosynthesis (porphyrin-containing compound metabolism) in Eikenella halliae.
